Respiration in Murdochiella massiliensis CSUR P1987
Subsystem of AGORA2 Murdochiella massiliensis CSUR P1987, a genome-scale metabolic model of Murdochiella massiliensis CSUR P1987, version 2.01. It holds 7 reactions and 3 genes.
Reactions are grouped by the subsystem they have in other AGORA2 strains.

- ADP [cytoplasm] + 4 proton [extracellular] + hydrogenphosphate [cytoplasm] -> ATP [cytoplasm] + Water [cytoplasm] + 3 proton [cytoplasm]. ATP synthase (four protons for one ATP) (EC 3.6.3.14), no gene assigned.
- 2 proton [cytoplasm] + Nitrate [cytoplasm] + Ubiquinol-8 [cytoplasm] -> Water [cytoplasm] + 2 proton [extracellular] + Nitrite [cytoplasm] + Ubiquinone-8 [cytoplasm]. Nitrate reductase (Ubiquinol-8) (EC 1.7.99.4), encoded by BN3910_RS05075.
- 5 proton + 3 Nicotinamide adenine dinucleotide - reduced + Nitrite -> 2 Water + 3 Nicotinamide adenine dinucleotide + Ammonium in the cytoplasm. nitrite Reductase (NADH) (EC 1.7.1.15), encoded by BN3910_RS01275.
- 5 proton + 3 Nicotinamide adenine dinucleotide phosphate - reduced + Nitrite -> 2 Water + 3 Nicotinamide adenine dinucleotide phosphate + Ammonium in the cytoplasm. Nitrite reductase (NADP) (EC 1.7.1.4), encoded by BN3910_RS01275.
- 2 proton [cytoplasm] + Menaquinol 8 [cytoplasm] + Nitrate [cytoplasm] -> Water [cytoplasm] + 2 proton [extracellular] + Menaquinone 8 [cytoplasm] + Nitrite [cytoplasm]. Nitrate reductase (Menaquinol-8) (EC 1.7.99.4), encoded by BN3910_RS01275.
- ATP + Diphosphate -> ADP + triphosphate(5-) in the cytoplasm. polyphosphate kinase, encoded by BN3910_RS00375.
- ATP + hydrogenphosphate <-> ADP + Diphosphate in the cytoplasm. polyphosphate kinase, encoded by BN3910_RS00375.